One subsystem of EMBL GEMs Micrococcus terreus CGMCC 1 7054, a genome-scale metabolic model of Micrococcus terreus CGMCC 1 7054: 10 reactions and 9 genes.
The model file names no subsystems; reactions are grouped by the subsystem or pathway that their identifiers have in BiGG, VMH, KEGG or MetaCyc, so a group may be only a fragment of its pathway.

reaction | equation | compartment | EC | gene rule | PMID
Glycolaldehyde dehydrogenase | Glycolaldehyde + H2O + Nicotinamide adenine dinucleotide -> Glycolate + 2 H+ + Nicotinamide adenine dinucleotide - reduced | cytosol | 1.2.1.21 | WP_091695462.1 or WP_091698916.1 | -
2-amino-4-hydroxy-6-hydroxymethyldihydropteridine diphosphokinase | ATP + 2 Amino 4 hydroxy 6 hydroxymethyl 7 8 dihydropteridine -> AMP + H+ + 2 Amino 4 hydroxy 6 hydroxymethyl 7 8 dihydropteridine diphosphate | cytosol | - | WP_091698771.1 | -
Dihydropteroate synthase | 4-Aminobenzoate + 2 Amino 4 hydroxy 6 hydroxymethyl 7 8 dihydropteridine diphosphate -> Dihydropteroate + Diphosphate | cytosol | 2.5.1.15 | WP_091698771.1 or WP_091698774.1 | -
Dihydrofolate reductase | 7,8-Dihydrofolate + Nicotinamide adenine dinucleotide phosphate <-> Nicotinamide adenine dinucleotide phosphate - reduced + Folate | cytosol | - | - | -
Folate reductase | Nicotinamide adenine dinucleotide phosphate - reduced + Folate -> 7,8-Dihydrofolate + Nicotinamide adenine dinucleotide phosphate | cytosol | 1.5.1.3 | WP_091692765.1 | -
Formyltetrahydrofolate deformylase | 10-Formyltetrahydrofolate + H2O -> Formate + H+ + 5,6,7,8-Tetrahydrofolate | cytosol | 3.5.1.10 | WP_091697507.1 | -
Glycine Cleavage System | Glycine + Nicotinamide adenine dinucleotide + 5,6,7,8-Tetrahydrofolate -> CO2 + 5,10-Methylenetetrahydrofolate + Nicotinamide adenine dinucleotide - reduced + Ammonium | cytosol | 2.1.2.10 | WP_091696509.1 | -
Methylenetetrahydrofolate dehydrogenase (NADP) | 5,10-Methylenetetrahydrofolate + Nicotinamide adenine dinucleotide phosphate <-> 5,10-Methenyltetrahydrofolate + Nicotinamide adenine dinucleotide phosphate - reduced | cytosol | 1.5.1.5 | WP_091697502.1 | -
Methenyltetrahydrofolate cyclohydrolase | H2O + 5,10-Methenyltetrahydrofolate <-> 10-Formyltetrahydrofolate + H+ | cytosol | 3.5.4.9 | WP_091697502.1 or WP_091699042.1 | -
Methylenetetrahydrofolate dehydrogenase  NAD | 5,10-Methylenetetrahydrofolate + Nicotinamide adenine dinucleotide -> 5,10-Methenyltetrahydrofolate + Nicotinamide adenine dinucleotide - reduced | cytosol | 1.5.1.15 | WP_091697502.1 | -

Genes: WP_091698771.1, WP_091698774.1, WP_091692765.1, WP_091697507.1, WP_091695462.1, WP_091698916.1, WP_091696509.1, WP_091697502.1, WP_091699042.1

Subsystem: Folate Metabolism